# Solute transport > carrier-mediated transport > phosphate transporter (PHT2)

Organism: Petunia axillaris
Source: MapMan bin assignment (PLAZA 5.0)

Genes assigned to this bin (2):
- Peaxi162Scf00076g00027
- Peaxi162Scf00128g00139

Identifier: 24.2.17
Parent bin: Solute transport > carrier-mediated transport
